Pentose phosphate pathway in Peptoniphilus timonensis JC401
Subsystem of AGORA2 Peptoniphilus timonensis JC401, a genome-scale metabolic model of Peptoniphilus timonensis JC401, version 2.01. It holds 9 reactions and 10 genes.
Reactions are grouped by the subsystem they have in other AGORA2 strains.

- 2-deoxy-D-ribose 5-phosphate(2-) ⇌ Acetaldehyde + Glyceraldehyde 3-phosphate in the cytoplasm. 2-Deoxy-D-ribose-5-phosphate acetaldehyde-lyase (EC 4.1.2.4), encoded by g.24182.CDS.809.
- Glyceraldehyde 3-phosphate + Sedoheptulose 7-phosphate ⇌ D-Erythrose 4-phosphate + D-Fructose 6-phosphate in the cytoplasm. Transaldolase (EC 2.2.1.2), encoded by 1095770.3.503_41.peg.
- Sedoheptulose 1,7-bisphosphate ⇌ Dihydroxyacetone phosphate + D-Erythrose 4-phosphate in the cytoplasm. Sedoheptulose 1,7-bisphosphate D-glyceraldehyde-3-phosphate-lyase (EC 4.1.2.13), encoded by g.24182.CDS.1369.
- D-Erythrose 4-phosphate + D-xylulose 5-phosphate(2-) ⇌ D-Fructose 6-phosphate + Glyceraldehyde 3-phosphate in the cytoplasm. Transketolase (EC 2.2.1.1), encoded by 1095770.3.1879_42.peg.
- alpha-D-Ribose 5-phosphate + D-xylulose 5-phosphate(2-) ⇌ Glyceraldehyde 3-phosphate + Sedoheptulose 7-phosphate in the cytoplasm. Transketolase (EC 2.2.1.1), encoded by 1095770.3.1879_42.peg.
- ATP + Sedoheptulose 7-phosphate → ADP + H+ + Sedoheptulose 1,7-bisphosphate in the cytoplasm. ATPSedoheptulose 7-phosphate 1-phosphotransferase (EC 2.7.1.11), encoded by g.24182.CDS.591.
- ATP + alpha-D-Ribose 5-phosphate ⇌ AMP + H+ + 5-Phospho-alpha-D-ribose 1-diphosphate in the cytoplasm. Phosphoribosylpyrophosphate Synthetase (EC 2.7.6.1), encoded by g.24182.CDS.556 or g.24182.CDS.563.
- alpha-D-Ribose 5-phosphate ⇌ D-ribulose 5-phosphate(2-) in the cytoplasm. Ribose-5-Phosphate Isomerase (EC 5.3.1.6), encoded by 1095770.3.91_40.peg or 1095770.3.92_40.peg.
- D-ribulose 5-phosphate(2-) ⇌ D-xylulose 5-phosphate(2-) in the cytoplasm. Ribulose 5-Phosphate 3-Epimerase (EC 5.1.3.1), encoded by g.24182.CDS.277.

Genes: g.24182.CDS.809, g.24182.CDS.1369, g.24182.CDS.591, g.24182.CDS.556, g.24182.CDS.563, g.24182.CDS.277, 1095770.3.91_40.peg, 1095770.3.92_40.peg, 1095770.3.503_41.peg, 1095770.3.1879_42.peg